MapMan bin: External stimuli response > pathogen > effector-triggered immunity (ETI) network > EDS1-PAD4/SAG101 signalling heterodimers
Species: Lotus japonicus
Database: MapMan bin assignment (MapMan store resource 543)
Identifier: 26.9.2.4
Parent bin: External stimuli response > pathogen > effector-triggered immunity (ETI) network
Child terms with annotated genes: External stimuli response > pathogen > effector-triggered immunity (ETI) network > EDS1-PAD4/SAG101 signalling heterodimers > component EDS1 (2); External stimuli response > pathogen > effector-triggered immunity (ETI) network > EDS1-PAD4/SAG101 signalling heterodimers > component PAD4 (1); External stimuli response > pathogen > effector-triggered immunity (ETI) network > EDS1-PAD4/SAG101 signalling heterodimers > component SAG101 (4)

External stimuli response > pathogen > effector-triggered immunity (ETI) network > EDS1-PAD4/SAG101 signalling heterodimers > component EDS1 (2):
lotjagi1g1v0184900, lotjagi1g1v0185000

External stimuli response > pathogen > effector-triggered immunity (ETI) network > EDS1-PAD4/SAG101 signalling heterodimers > component PAD4 (1):
lotjagi4g1v0411700

External stimuli response > pathogen > effector-triggered immunity (ETI) network > EDS1-PAD4/SAG101 signalling heterodimers > component SAG101 (4):
lotjagi1g1v0541600_lc, lotjagi2g1v0250800, lotjagi2g1v0250900, lotjagi2g1v0251000
